Fatty acid biosynthesis in Oceanithermus profundus DSM 14977

Class: Lipid metabolism. Proteins placed by automatic annotation (unreviewed entries).

Member: beta-ketoacyl-[acyl-carrier-protein] synthase III (EC 2.3.1.180). Genes: fabH (Ocepr_1366, E4U8Z2)
  malonyl-[ACP] + acetyl-CoA + H(+) = 3-oxobutanoyl-[ACP] + CO2 + CoA [RHEA:12080]
Member: 3-oxoacyl-[acyl-carrier-protein] reductase (EC 1.1.1.100). Genes: Ocepr_1368 (E4U8Z4)
  a (3R)-hydroxyacyl-[ACP] + NADP(+) = a 3-oxoacyl-[ACP] + NADPH + H(+) [RHEA:17397]
Member: beta-ketoacyl-[acyl-carrier-protein] synthase I (EC 2.3.1.41); beta-ketoacyl-[acyl-carrier-protein] synthase II (EC 2.3.1.179). Genes: Ocepr_1370 (E4U8Z6)
  a fatty acyl-[ACP] + malonyl-[ACP] + H(+) = a 3-oxoacyl-[ACP] + holo-[ACP] + CO2 [RHEA:22836]
  (9Z)-hexadecenoyl-[ACP] + malonyl-[ACP] + H(+) = 3-oxo-(11Z)-octadecenoyl-[ACP] + holo-[ACP] + CO2 [RHEA:55040]
Other members. Genes: Ocepr_1659 (E4U4P5), acpP (Ocepr_1369, E4U8Z5)
